AMP biosynthesis via salvage pathway in Jaapia argillacea MUCL 33604

Class: Purine metabolism. Proteins placed by automatic annotation (unreviewed entries).

Sub-pathway: AMP from adenine
Step 1 of 1: adenine phosphoribosyltransferase (EC 2.4.2.7). Genes: JAAARDRAFT_28495 (A0A067QCZ3)
  AMP + diphosphate = 5-phospho-alpha-D-ribose 1-diphosphate + adenine [RHEA:16609]

Sub-pathway: AMP from adenosine
Step 1 of 1: adenosine kinase (EC 2.7.1.20). Genes: JAAARDRAFT_168161 (A0A067QH78)
  adenosine + ATP = AMP + ADP + H(+) [RHEA:20824]
